Phospholipid biosynthesis in Chenggangzhangella methanolivorans CHL1

Genome GCF_019797865.1 (Alphaproteobacteria); 5 of 8 orthologous groups present.

- PlsC, 1-acyl-sn-glycerol-3-phosphate acyltransferase (COG0204; EC 2.3.1.51): K6K41_RS09445 (WP_261404825.1, 1142 aa), K6K41_RS12195 (WP_261405262.1, 589 aa), K6K41_RS12570 (WP_261405311.1, 242 aa)
  a 1-acyl-sn-glycero-3-phosphate + an acyl-CoA = a 1,2-diacyl-sn-glycero-3-phosphate + CoA
- CdsA, CDP-diglyceride synthetase (COG0575; EC 2.7.7.41): K6K41_RS26195 (WP_261402967.1, 284 aa)
  a 1,2-diacyl-sn-glycero-3-phosphate + CTP + H(+) = a CDP-1,2-diacyl-sn-glycerol + diphosphate
- Cls, Phosphatidylserine/phosphatidylglycerophosphate/cardiolipin synthase (COG1502; EC 2.7.8.8): K6K41_RS04880 (WP_261404127.1, 480 aa), K6K41_RS11635 (WP_261405176.1, 466 aa)
  a CDP-1,2-diacyl-sn-glycerol + L-serine = a 1,2-diacyl-sn-glycero-3-phospho-L-serine + CMP + H(+)
- PgsA, Phosphatidylglycerophosphate synthase (COG0558; EC 2.7.8.5): K6K41_RS08575 (WP_261404687.1, 382 aa)
  a CDP-1,2-diacyl-sn-glycerol + sn-glycerol 3-phosphate = a 1,2-diacyl-sn-glycero-3-phospho-(1'-sn-glycero-3'-phosphate) + CMP + H(+)
- PgpB, Membrane-associated phospholipid phosphatase (COG0671; EC 3.1.3.27): K6K41_RS28850 (WP_261403373.1, 243 aa)
  a 1,2-diacyl-sn-glycero-3-phospho-(1'-sn-glycero-3'-phosphate) + H2O = a 1,2-diacyl-sn-glycero-3-phospho-(1'-sn-glycerol) + phosphate
Not found in this genome: PlsB (COG2937), Psd (COG0688), PgpA (COG1267)
